Organism: Ruegeria pomeroyi DSS-3. Proteins placed by automatic annotation (unreviewed entries).

Other members. Genes: SPO3380 (Q5LN32)

Pathway: carnitine biosynthesis (amine and polyamine biosynthesis) in Ruegeria pomeroyi DSS-3.
